Seita.2G003100 targets
Setaria italica, PlantRegMap

Method: promoter motif matches that lie in conserved elements or pass the FunTFBS conservation filter

Targets with a functional binding site (FunTFBS) (23):
Seita.2G218500, Seita.6G043300, Seita.6G244000, Seita.1G255400, Seita.5G361000, Seita.3G064500, Seita.8G069000, Seita.7G186900, Seita.4G182400, Seita.8G212900, Seita.5G033200, Seita.2G434900, Seita.1G107900, Seita.9G116700, Seita.6G091700, Seita.3G032200, Seita.1G018300, Seita.9G381900, Seita.4G087400, Seita.1G041100, Seita.3G171500, Seita.8G009900, Seita.2G306500

Targets with a motif in a conserved element (57):
Seita.1G007400, Seita.1G087000, Seita.1G177400, Seita.1G222200, Seita.1G283900, Seita.1G376800, Seita.2G112200, Seita.2G167800, Seita.2G253800, Seita.2G262800, Seita.2G298700, Seita.3G061700, Seita.3G108800, Seita.3G144400, Seita.3G217700, Seita.3G294900, Seita.3G330900, Seita.4G163600, Seita.4G216400, Seita.4G251200, Seita.5G044100, Seita.5G103400, Seita.5G266800, Seita.5G281500, Seita.5G309000,
Seita.5G311000, Seita.5G317800, Seita.5G377800, Seita.5G380600, Seita.6G027600, Seita.6G083300, Seita.6G143600, Seita.6G151600, Seita.7G006800, Seita.7G014300, Seita.7G037500, Seita.7G058800, Seita.7G073700, Seita.7G120000, Seita.7G149600, Seita.7G185300, Seita.7G287400, Seita.7G297200, Seita.7G300700, Seita.8G014000, Seita.8G041200, Seita.8G048800, Seita.8G081300, Seita.8G151600, Seita.8G152800,
Seita.9G053700, Seita.9G146200, Seita.9G242200, Seita.9G295800, Seita.9G342100, Seita.9G371300, Seita.9G532200
